MapMan bin: Polyamine metabolism > spermidine biosynthesis > thermospermine synthase
Species: Davidia involucrata
Database: MapMan bin assignment (PLAZA 5.0)
Identifier: 8.2.4
Parent bin: Polyamine metabolism > spermidine biosynthesis

Genes assigned to this bin (3):
- Dinv08517
- Dinv13983
- Dinv44518
